Chloroalkane and chloroalkene degradation - Acinetobacter proteolyticus
KEGG pathway aprl00625
Organism: Acinetobacter proteolyticus (Prokaryotes > Bacteria > other Gammaproteobacteria > Acinetobacter)
Genes are placed on KEGG's reference pathway by orthology. The organism may not use every step.
Only part of this genome's gene assignments is listed here.
Class: Metabolism > Xenobiotics biodegradation and metabolism

Reactions:
* trans-3-Chloro-2-propene-1-ol => trans-3-Chloroallyl aldehyde. trans-3-Chloro-2-propene-1-ol + NAD+ <=> trans-3-Chloroallyl aldehyde + NADH + H+ (R05233, EC 1.1.1.1). Catalysed by S-(hydroxymethyl)glutathione dehydrogenase / alcohol dehydrogenase: PY247_16275.
* cis-3-Chloro-2-propene-1-ol => cis-3-Chloroallyl aldehyde. cis-3-Chloro-2-propene-1-ol + NAD+ <=> cis-3-Chloroallyl aldehyde + NADH + H+ (R05234, EC 1.1.1.1). Catalysed by S-(hydroxymethyl)glutathione dehydrogenase / alcohol dehydrogenase: PY247_16275.
